Lipopolysaccharide biosynthesis in Inquilinus limosus

Class: Bacterial outer membrane biogenesis. Proteins placed by automatic annotation (unreviewed entries).

Member: 3-deoxy-8-phosphooctulonate synthase (EC 2.5.1.55). Genes: kdsA (BWR60_05000, A0A211ZSS1)
  D-arabinose 5-phosphate + phosphoenolpyruvate + H2O = 3-deoxy-alpha-D-manno-2-octulosonate-8-phosphate + phosphate [RHEA:14053]
